Teichoic acid biosynthesis - Actinotignum timonense
KEGG pathway atim00552
Organism: Actinotignum timonense (Prokaryotes > Bacteria > Actinomycetota > Actinotignum)
The steps and any description are KEGG's general ones. This genome's genes are matched to them by orthology.
Class: Metabolism > Glycan biosynthesis and metabolism

## Reactions
di-trans,poly-cis-Undecaprenyl diphosphate => di-trans,poly-cis-Undecaprenyl phosphate. di-trans,poly-cis-Undecaprenyl diphosphate + H2O <=> di-trans,poly-cis-Undecaprenyl phosphate + Orthophosphate (R05627, EC 3.6.1.27). Catalysed by undecaprenyl-diphosphatase: CYJ17_0007135.
UDP-N-acetyl-D-glucosamine + di-trans,poly-cis-Undecaprenyl phosphate => N-Acetyl-alpha-D-glucosaminyl-diphospho-ditrans,octacis-undecaprenol. UDP-N-acetyl-D-glucosamine + di-trans,poly-cis-Undecaprenyl phosphate <=> N-Acetyl-alpha-D-glucosaminyl-diphospho-ditrans,octacis-undecaprenol + UMP (R12859, EC 2.7.8.33). Catalysed by UDP-GlcNAc:undecaprenyl-phosphate/decaprenyl-phosphate GlcNAc-1-phosphate transferase: CYJ17_0004075.
